Organism: Ligilactobacillus ceti DSM 22408. Proteins placed by automatic annotation (unreviewed entries).

Member: glycerol-3-phosphate dehydrogenase [NAD(P)(+)] (EC 1.1.1.94); glycerol-3-phosphate dehydrogenase (NAD(+)) (EC 1.1.1.8). Genes: gpsA (IV53_GL000284, A0A0R2KLT3)
  sn-glycerol 3-phosphate + NAD(+) = dihydroxyacetone phosphate + NADH + H(+) [RHEA:11092]
  sn-glycerol 3-phosphate + NADP(+) = dihydroxyacetone phosphate + NADPH + H(+) [RHEA:11096]

Pathway: glycerophospholipid metabolism (membrane lipid metabolism) in Ligilactobacillus ceti DSM 22408.
